EMBL GEMs Mesoflavibacter zeaxanthinifaciens S86: Lysine metabolism
Organism: Mesoflavibacter zeaxanthinifaciens S86
16 reactions and 7 genes.
The model file names no subsystems; reactions are grouped by the subsystem or pathway that their identifiers have in BiGG, VMH, KEGG or MetaCyc, so a group may be only a fragment of its pathway.

- L-Lysine + O2 → CO2 + H+ + H2O + 5-Aminopentanamide in the cytosol. Lysine oxygenase (EC 1.13.12.2), no gene assigned.
- H2O + 5-Aminopentanamide → 5-Aminopentanoate + Ammonia in the cytosol. APENTAMAH (EC 3.5.1.30), no gene assigned.
- 2-Oxoglutarate + 5-Aminopentanoate ⇌ L-Glutamate + 5-Oxopentanoate in the cytosol. 5-aminopentanoate:2-oxoglutarate aminotransferase (EC 2.6.1.48), no gene assigned.
- L-Glutamate + 2 Oxoadipate ⇌ 2-Oxoglutarate + L 2 Aminoadipate in the cytosol. 2 aminoadipate transaminase (EC 2.6.1.39), no gene assigned.
- H2O + NAD+ + 5-Oxopentanoate → 2 H+ + NADH + Glutarate in the cytosol. Glutarate-semialdehyde:NAD+ oxidoreductase (EC 1.2.1.20), encoded by WP_010516753.1 or WP_010518744.1.
- ATP + CoA + Glutarate → ADP + Phosphate + Glutaryl-CoA in the cytosol. Glutaryl-CoA synthetase (EC 6.2.1.6), encoded by WP_010517068.1.
- FAD + H+ + Glutaryl-CoA → Crotonoyl-CoA + CO2 + FADH2 in the cytosol. Glutaryl-CoA dehydrogenase (citosol) (EC 1.3.99.7), encoded by WP_010519492.1.
- L-Lysine ⇌ D-Lysine in the cytosol. Lysine racemase (EC 5.1.1.9), no gene assigned.
- Pyruvate + D-Lysine ⇌ D-Alanine + 6-Amino-2-oxohexanoate in the cytosol. D Lysinepyruvate aminotransferase, no gene assigned.
- 6-Amino-2-oxohexanoate ⇌ H2O + Delta1-Piperideine-2-carboxylate in the cytosol. PPD2CSPp spontaneous cyclization reaction, no gene assigned.
- H+ + NADPH + Delta1-Piperideine-2-carboxylate → NADP+ + L-Pipecolate in the cytosol. L PipecolateNADP 2 oxidoreductase (EC 1.5.1.21), no gene assigned.
- O2 + L-Pipecolate → H+ + Hydrogen peroxide + 2,3,4,5-Tetrahydropyridine-2-carboxylate in the cytosol. L Pipecolateoxygen 1 6 oxidoreductase (EC 1.5.3.7), no gene assigned.
- H+ + H2O + 2,3,4,5-Tetrahydropyridine-2-carboxylate ⇌ L 2 Aminoadipate 6 semialdehyde in the cytosol. AAPSAS (EC 1.2.1.31, 1.4.1.18), no gene assigned.
- H2O + NAD+ + L 2 Aminoadipate 6 semialdehyde → 2 H+ + NADH + L 2 Aminoadipate in the cytosol. L-aminoadipate-semialdehyde dehydrogenase (NADH) (EC 1.2.1.31), encoded by WP_010519615.1.
- H+ + 2 Oxoadipate + Lipoamide → CO2 + S-Glutaryldihydrolipoamide in the cytosol. 2 Oxoadipatelipoamde 2 oxidoreductase decarboxylating and acceptor succinylating (EC 1.2.4.2), encoded by WP_010517681.1.
- CoA + S-Glutaryldihydrolipoamide → Dihydrolipoamide + Glutaryl-CoA in the cytosol. Glutaryl CoAdihydrolipoamide S succinyltransferase (EC 2.3.1.61), encoded by WP_010517679.1.